EMBL GEMs Adhaeribacter aquaticus DSM 16391: Amino Acid Metabolism
Organism: Adhaeribacter aquaticus DSM 16391
3 reactions and 2 genes.
The model file names no subsystems; reactions are grouped by the subsystem or pathway that their identifiers have in BiGG, VMH, KEGG or MetaCyc, so a group may be only a fragment of its pathway.

- L-Alanine + H2O + Nicotinamide adenine dinucleotide -> H+ + Nicotinamide adenine dinucleotide - reduced + Ammonium + Pyruvate in the cytosol. L-alanine dehydrogenase (EC 1.4.1.1), encoded by WP_026464883.1.
- N2-Acetyl-L-ornithine + L-Glutamate <-> N-Acetyl-L-glutamate + Ornithine in the cytosol. Ornithine transacetylase (EC 2.3.1.35), encoded by WP_026461673.1.
- L-Homoserine + O-Phospho-L-serine -> O-Phospho-L-homoserine + L-Serine in the cytosol. Phosphoserine:homoserine phosphotransferase, no gene assigned.

Genes: WP_026464883.1, WP_026461673.1